A KEGG organism pathway
Organism: Miscanthus floridulus (Eukaryotes > Plants > Monocots > Grass family)
Genes are placed on KEGG's reference pathway by orthology. The organism may not use every step.

[Reaction sequence 1 (genes listed for only part of it)]
Step 1: L-Methionine => S-Adenosyl-L-methionine. Orthophosphate + Diphosphate + S-Adenosyl-L-methionine <=> ATP + L-Methionine + H2O (R00177, EC 2.5.1.6). Catalysed by S-adenosylmethionine synthetase: 136449872, 136449916, 136452065, 136456002, 136514413, 136518763.
Step 2: S-Adenosyl-L-methionine => Nicotianamine. 3 S-Adenosyl-L-methionine <=> 3 5'-Methylthioadenosine + Nicotianamine (R00075, EC 2.5.1.43). Catalysed by nicotianamine synthase: 136495862, 136495870, 136495881, 136495891, 136495900, 136495911, 136500295, 136522211, 136532572, 136532579, 136533168, 136547527, 136547570, 136552972.
Step 3: Nicotianamine => 3''-Deamino-3''-oxonicotianamine. Reaction R07277. No gene is listed for this step.
Step 4: 3''-Deamino-3''-oxonicotianamine => 2'-Deoxymugineic acid. 2'-Deoxymugineic acid + NAD+ <=> 3''-Deamino-3''-oxonicotianamine + NADH + H+ (R07141, EC 1.1.1.285). Catalysed by 3''-deamino-3''-oxonicotianamine reductase: 136490640, 136490643, 136490644, 136490645, 136490646, 136497169, 136498104, 136503172, 136526858, 136531160, 136534312, 136539233, 136540334, 136542042, 136549919. Alternatively: 2'-Deoxymugineic acid + NADP+ <=> 3''-Deamino-3''-oxonicotianamine + NADPH + H+ (R07142, EC 1.1.1.285). Catalysed by 3''-deamino-3''-oxonicotianamine reductase: 136490640, 136490643, 136490644, 136490645, 136490646, 136497169, 136498104, 136503172, 136526858, 136531160, 136534312, 136539233, 136540334, 136542042, 136549919.
Step 5: 2'-Deoxymugineic acid => Mugineic acid. 2'-Deoxymugineic acid + 2-Oxoglutarate + Oxygen <=> Mugineic acid + Succinate + CO2 (R07185, EC 1.14.11.24). Catalysed by 2'-deoxymugineic-acid 2'-dioxygenase / mugineic-acid 3-dioxygenase: 136502552, 136504605, 136504782, 136505587, 136506164, 136509198, 136544785, 136545263, 136548059.
Step 6: Mugineic acid => 3-Epihydroxymugineic acid. Mugineic acid + 2-Oxoglutarate + Oxygen <=> 3-Epihydroxymugineic acid + Succinate + CO2 (R07186, EC 1.14.11.25). Catalysed by 2'-deoxymugineic-acid 2'-dioxygenase / mugineic-acid 3-dioxygenase: 136502552, 136504605, 136504782, 136505587, 136506164, 136509198, 136544785, 136545263, 136548059.
Step 7: From the product of step 4: 2'-Deoxymugineic acid => 3-Epihydroxy-2'-deoxymugineic acid. 2'-Deoxymugineic acid + 2-Oxoglutarate + Oxygen <=> 3-Epihydroxy-2'-deoxymugineic acid + Succinate + CO2 (R07187, EC 1.14.11.25). Catalysed by 2'-deoxymugineic-acid 2'-dioxygenase / mugineic-acid 3-dioxygenase: 136502552, 136504605, 136504782, 136505587, 136506164, 136509198, 136544785, 136545263, 136548059.
Step 8: 3-Epihydroxy-2'-deoxymugineic acid => 3-Epihydroxymugineic acid. 3-Epihydroxy-2'-deoxymugineic acid + 2-Oxoglutarate + Oxygen <=> 3-Epihydroxymugineic acid + Succinate + CO2 (R12826, EC 1.14.11.24). Catalysed by 2'-deoxymugineic-acid 2'-dioxygenase / mugineic-acid 3-dioxygenase: 136502552, 136504605, 136504782, 136505587, 136506164, 136509198, 136544785, 136545263, 136548059.

[Further reactions]
* (+)-Pinoresinol => Lariciresinol. Lariciresinol + NADP+ <=> (+)-Pinoresinol + NADPH + H+ (R10225, EC 1.23.1.1). Catalysed by pinoresinol/lariciresinol reductase: 136502557, 136504171, 136504520, 136504577, 136504849, 136505247.
* Lariciresinol => Secoisolariciresinol. Secoisolariciresinol + NADP+ <=> Lariciresinol + NADPH + H+ (R10226, EC 1.23.1.2). Catalysed by pinoresinol/lariciresinol reductase: 136502557, 136504171, 136504520, 136504577, 136504849, 136505247.
* Indoleglycerol phosphate => Indole. Indoleglycerol phosphate <=> Indole + D-Glyceraldehyde 3-phosphate (R02340, EC 4.1.2.8). Catalysed by indole-3-glycerol-phosphate lyase: 136478520.
* DIBOA => DIBOA-glucoside. UDP-glucose + DIBOA <=> UDP + DIBOA-glucoside (R07426, EC 2.4.1.202). Catalysed by UDP-glucosyltransferase BX8/BX9: 136481097, 136481105, 136520960, 136532876, 136537698, 136549539, 136551155.
* (-)-Pinoresinol => (-)-Lariciresinol. (-)-Lariciresinol + NADP+ <=> (-)-Pinoresinol + NADPH + H+ (R10227, EC 1.23.1.3). Catalysed by pinoresinol/lariciresinol reductase: 136502557, 136504171, 136504520, 136504577, 136504849, 136505247.
* (-)-Lariciresinol => (+)-Secoisolariciresinol. (+)-Secoisolariciresinol + NADP+ <=> (-)-Lariciresinol + NADPH + H+ (R10228, EC 1.23.1.4). Catalysed by pinoresinol/lariciresinol reductase: 136502557, 136504171, 136504520, 136504577, 136504849, 136505247.
* cis-beta-D-Glucosyl-2-hydroxycinnamate => cis-2-Hydroxycinnamate. cis-beta-D-Glucosyl-2-hydroxycinnamate + H2O <=> cis-2-Hydroxycinnamate + D-Glucose (R04998, EC 3.2.1.21). Catalysed by beta-glucosidase: 136450872, 136450917, 136456726, 136456975, 136457223, 136470853, 136490778, 136490779, 136493135, 136496456, 136496802, 136504098, 136504110, 136504198, 136504207, 136511943, 136515678, 136519969, 136520054, 136520465, 136520885, 136522331, 136526219, 136534119, 136534629, 136546495, 136550006, 136550007, 136552021; beta-glucosidase: 136449733, 136462489, 136464253, 136464577, 136471023, 136518223, 136518254, 136518265, 136518427, 136531439; beta-glucosidase: 136457916, 136474304, 136474989, 136491088, 136491090, 136491093, 136491094, 136491097, 136496415, 136496560, 136496565, 136496665, 136497183, 136521274, 136521283, 136521490, 136521505, 136528425, 136528880, 136550507, 136551283.
* 3-Dehydroshikimate => 3,5-Dehydroshikimate. 3-Dehydroshikimate + NADP+ <=> 3,5-Dehydroshikimate + NADPH + H+ (R12885, EC 1.1.1.25). Catalysed by 3-dehydroquinate dehydratase / shikimate dehydrogenase: 136504357, 136504570, 136506809, 136508826, 136533572, 136533573.
* Gallate => 1-O-Galloyl-beta-D-glucose. UDP-glucose + Gallate <=> UDP + 1-O-Galloyl-beta-D-glucose (R03297, EC 2.4.1.136). Catalysed by gallate 1-beta-glucosyltransferase: 136451665, 136460313, 136461893.

This pathway is Biosynthesis of various plant secondary metabolites - Miscanthus floridulus.
KEGG pathway mflo00999
Class: Metabolism > Biosynthesis of other secondary metabolites
